A KEGG organism pathway
Organism: Agromyces badenianii (Prokaryotes > Bacteria > Actinomycetota > Agromyces)
Projected from a reference pathway through KEGG orthologs, so not all of it need apply to this organism.
Only part of this genome's gene assignments is listed here.

Reaction sequence 1
(1) L-Aspartate => 4-Phospho-L-aspartate. ATP + L-Aspartate <=> ADP + 4-Phospho-L-aspartate (R00480, EC 2.7.2.4). Catalysed by aspartate kinase: DCE93_10520.
(2) 4-Phospho-L-aspartate => L-Aspartate 4-semialdehyde. L-Aspartate 4-semialdehyde + Orthophosphate + NADP+ <=> 4-Phospho-L-aspartate + NADPH + H+ (R02291, EC 1.2.1.11). Catalysed by aspartate-semialdehyde dehydrogenase: DCE93_10515.
(3) L-Aspartate 4-semialdehyde <=> L-Homoserine. L-Homoserine + NAD+ <=> L-Aspartate 4-semialdehyde + NADH + H+ (R01773, EC 1.1.1.3). Catalysed by homoserine dehydrogenase: DCE93_04740. Alternatively: L-Homoserine + NADP+ <=> L-Aspartate 4-semialdehyde + NADPH + H+ (R01775, EC 1.1.1.3). Catalysed by homoserine dehydrogenase: DCE93_04740.
(4) L-Homoserine => O-Phospho-L-homoserine. ATP + L-Homoserine <=> ADP + O-Phospho-L-homoserine (R01771, EC 2.7.1.39). Catalysed by homoserine kinase: DCE93_04750.
(5) O-Phospho-L-homoserine => L-Threonine. O-Phospho-L-homoserine + H2O <=> L-Threonine + Orthophosphate (R01466, EC 4.2.3.1). Catalysed by threonine synthase: DCE93_04745.

Reaction sequence 2
(1) 3-Phospho-D-glycerate <=> 3-Phosphonooxypyruvate. 3-Phospho-D-glycerate + NAD+ <=> 3-Phosphonooxypyruvate + NADH + H+ (R01513, EC 1.1.1.95). Catalysed by D-3-phosphoglycerate dehydrogenase / 2-oxoglutarate reductase: DCE93_09240.
(2) 3-Phosphonooxypyruvate <=> O-Phospho-L-serine. O-Phospho-L-serine + 2-Oxoglutarate <=> 3-Phosphonooxypyruvate + L-Glutamate (R04173, EC 2.6.1.52). Catalysed by phosphoserine aminotransferase: DCE93_03185.
(3) O-Phospho-L-serine => L-Serine. O-Phospho-L-serine + H2O <=> L-Serine + Orthophosphate (R00582, EC 3.1.3.3). Catalysed by phosphoserine phosphatase: serB (DCE93_07600).

Reaction sequence 3
(1) Glycine + Lipoylprotein <=> [Protein]-S8-aminomethyldihydrolipoyllysine + CO2 (R03425, EC 1.4.4.2). Catalysed by glycine cleavage system P protein (glycine dehydrogenase): gcvP (DCE93_04055).
(2) [Protein]-S8-aminomethyldihydrolipoyllysine + Tetrahydrofolate <=> Dihydrolipoylprotein + 5,10-Methylenetetrahydrofolate + Ammonia (R04125, EC 2.1.2.10). Catalysed by glycine cleavage system T protein (aminomethyltransferase): gcvT (DCE93_04045).
(3) Dihydrolipoylprotein => Lipoylprotein. Dihydrolipoylprotein + NAD+ <=> Lipoylprotein + NADH + H+ (R03815, EC 1.8.1.4). Catalysed by dihydrolipoyl dehydrogenase: lpdA (DCE93_07195), lpdA (DCE93_13425).
(4) From the substrate of step 2: Glycine + Tetrahydrofolate => Ammonia + 5,10-Methylenetetrahydrofolate. Glycine + Tetrahydrofolate + NAD+ <=> 5,10-Methylenetetrahydrofolate + Ammonia + CO2 + NADH + H+ (R01221, EC 1.4.1.27). Catalysed by glycine cleavage system P protein (glycine dehydrogenase): gcvP; dihydrolipoyl dehydrogenase: lpdA; glycine cleavage system T protein (aminomethyltransferase): gcvT; glycine cleavage system H protein: gcvH (DCE93_04050).

Further reactions
- L-Aspartate 4-semialdehyde => L-2,4-Diaminobutanoate. L-Glutamate + L-Aspartate 4-semialdehyde <=> 2-Oxoglutarate + L-2,4-Diaminobutanoate (R06977, EC 2.6.1.76). Catalysed by diaminobutyrate-2-oxoglutarate transaminase: ectB (DCE93_02660).
- Glycine <=> L-Serine. 5,10-Methylenetetrahydrofolate + Glycine + H2O <=> Tetrahydrofolate + L-Serine (R00945, EC 2.1.2.1). Catalysed by glycine hydroxymethyltransferase: DCE93_10990.
- L-Serine => Pyruvate. L-Serine <=> Pyruvate + Ammonia (R00220, EC 4.3.1.17, 4.3.1.19). Catalysed by L-serine dehydratase: DCE93_03505; threonine dehydratase: DCE93_03820.
- L-Serine + L-Homocysteine => L-Cystathionine. L-Serine + L-Homocysteine <=> L-Cystathionine + H2O (R01290, EC 4.2.1.22). Catalysed by cystathionine beta-synthase: DCE93_02340.
- Betaine aldehyde => Betaine. Betaine aldehyde + NAD+ + H2O <=> Betaine + NADH + 2 H+ (R02565, EC 1.2.1.8). Catalysed by betaine-aldehyde dehydrogenase: DCE93_04895.
- Betaine aldehyde => Betaine. Betaine aldehyde + NADP+ + H2O <=> Betaine + NADPH + 2 H+ (R02566, EC 1.2.1.8). Catalysed by betaine-aldehyde dehydrogenase: DCE93_04895.
- L-Threonine <=> Glycine. L-Threonine <=> Glycine + Acetaldehyde (R00751, EC 4.1.2.48). Catalysed by threonine aldolase: DCE93_13790.
- Glycine <=> L-2-Amino-3-oxobutanoic acid. Acetyl-CoA + Glycine <=> CoA + L-2-Amino-3-oxobutanoic acid (R00371, EC 2.3.1.29). Catalysed by glycine C-acetyltransferase: DCE93_00560.
- Glycine <=> L-Allothreonine. L-Allothreonine <=> Glycine + Acetaldehyde (R06171, EC 4.1.2.48). Catalysed by threonine aldolase: DCE93_13790.
- L-Threonine => 2-Oxobutanoate. L-Threonine <=> 2-Oxobutanoate + Ammonia (R00996, EC 4.3.1.19). Catalysed by threonine dehydratase: DCE93_03820.
- L-Threonine => L-2-Amino-3-oxobutanoic acid. L-Threonine + NAD+ <=> L-2-Amino-3-oxobutanoic acid + NADH + H+ (R01465, EC 1.1.1.103). Catalysed by threonine 3-dehydrogenase: DCE93_00555.
- L-Serine => L-Cysteine. L-Serine + Hydrogen sulfide <=> L-Cysteine + H2O (R00891, EC 4.2.1.22). Catalysed by cystathionine beta-synthase: DCE93_02340.
- L-Serine => L-Tryptophan. L-Serine + Indoleglycerol phosphate <=> L-Tryptophan + D-Glyceraldehyde 3-phosphate + H2O (R02722, EC 4.2.1.20). Catalysed by tryptophan synthase alpha chain: DCE93_08020; tryptophan synthase beta chain: trpB (DCE93_08025).
- D-Glycerate => 2-Phospho-D-glycerate. D-Glycerate + ATP <=> 2-Phospho-D-glycerate + ADP (R08572, EC 2.7.1.165). Catalysed by glycerate 2-kinase: DCE93_03120.
- 2-Phospho-D-glycerate <=> 3-Phospho-D-glycerate (R01518, EC 5.4.2.11). Catalysed by 2,3-bisphosphoglycerate-dependent phosphoglycerate mutase: DCE93_10830.

This pathway is Glycine, serine and threonine metabolism - Agromyces badenianii.
KEGG pathway agm00260
Class: Metabolism > Amino acid metabolism

Serine is derived from 3-phospho-D-glycerate, an intermediate of glycolysis, and glycine is derived from serine. Threonine is an essential amino acid, which animals cannot synthesize. In bacteria and plants, threonine is derived from aspartate.

Modules complete in this genome
- Serine biosynthesis, glycerate-3P => serine (M00020)
- Threonine biosynthesis, aspartate => homoserine => threonine (M00018)
- Glycine cleavage system (M00621)
